MapMan bin: Cellular respiration > oxidative phosphorylation > NADH dehydrogenase complex > non-core modules > alpha subcomplex
Species: Lotus japonicus
Database: MapMan bin assignment (PLAZA 5.0)
Identifier: 2.4.1.4.1
Parent bin: Cellular respiration > oxidative phosphorylation > NADH dehydrogenase complex > non-core modules
Child terms with annotated genes: Cellular respiration > oxidative phosphorylation > NADH dehydrogenase complex > non-core modules > alpha subcomplex > component NDUFA1 (1); Cellular respiration > oxidative phosphorylation > NADH dehydrogenase complex > non-core modules > alpha subcomplex > component NDUFA13 (1); Cellular respiration > oxidative phosphorylation > NADH dehydrogenase complex > non-core modules > alpha subcomplex > component NDUFA2 (1); Cellular respiration > oxidative phosphorylation > NADH dehydrogenase complex > non-core modules > alpha subcomplex > component NDUFA3 (1); Cellular respiration > oxidative phosphorylation > NADH dehydrogenase complex > non-core modules > alpha subcomplex > component NDUFA5 (1); Cellular respiration > oxidative phosphorylation > NADH dehydrogenase complex > non-core modules > alpha subcomplex > component NDUFA6 (1); Cellular respiration > oxidative phosphorylation > NADH dehydrogenase complex > non-core modules > alpha subcomplex > component NDUFA7 (1); Cellular respiration > oxidative phosphorylation > NADH dehydrogenase complex > non-core modules > alpha subcomplex > component NDUFA8 (1); Cellular respiration > oxidative phosphorylation > NADH dehydrogenase complex > non-core modules > alpha subcomplex > component NDUFA9 (1); Cellular respiration > oxidative phosphorylation > NADH dehydrogenase complex > non-core modules > alpha subcomplex > component NDUFA12 (1)

Cellular respiration > oxidative phosphorylation > NADH dehydrogenase complex > non-core modules > alpha subcomplex > component NDUFA1 (1):
- Lj3g0023771

Cellular respiration > oxidative phosphorylation > NADH dehydrogenase complex > non-core modules > alpha subcomplex > component NDUFA13 (1):
- Lj6g0002383

Cellular respiration > oxidative phosphorylation > NADH dehydrogenase complex > non-core modules > alpha subcomplex > component NDUFA2 (1):
Lj3g0015814

Cellular respiration > oxidative phosphorylation > NADH dehydrogenase complex > non-core modules > alpha subcomplex > component NDUFA3 (1):
Lj1g0009143

Cellular respiration > oxidative phosphorylation > NADH dehydrogenase complex > non-core modules > alpha subcomplex > component NDUFA5 (1):
Lj2g0001989

Cellular respiration > oxidative phosphorylation > NADH dehydrogenase complex > non-core modules > alpha subcomplex > component NDUFA6 (1):
- Lj3g0022103

Cellular respiration > oxidative phosphorylation > NADH dehydrogenase complex > non-core modules > alpha subcomplex > component NDUFA7 (1):
Lj4g0014841

Cellular respiration > oxidative phosphorylation > NADH dehydrogenase complex > non-core modules > alpha subcomplex > component NDUFA8 (1):
Lj3g0025312

Cellular respiration > oxidative phosphorylation > NADH dehydrogenase complex > non-core modules > alpha subcomplex > component NDUFA9 (1):
Lj5g0006902

Cellular respiration > oxidative phosphorylation > NADH dehydrogenase complex > non-core modules > alpha subcomplex > component NDUFA12 (1):
- Lj3g0004693
